Pyridoxal 5'-phosphate biosynthesis in Eggerthella guodeyinii

Class: Cofactor biosynthesis. Proteins placed by automatic annotation (unreviewed entries).

Member: pyridoxal 5'-phosphate synthase (glutamine hydrolyzing) (EC 4.3.3.6). Genes: pdxS (GJG86_12725, A0A6N7RPY5)
  aldehydo-D-ribose 5-phosphate + D-glyceraldehyde 3-phosphate + L-glutamine = pyridoxal 5'-phosphate + L-glutamate + phosphate + 3 H2O + H(+) [RHEA:31507]
Member: pyridoxal 5'-phosphate synthase (glutamine hydrolyzing) (EC 4.3.3.6); glutaminase (EC 3.5.1.2). Genes: pdxT (GJG86_12720, A0A6N7RRR9)
  aldehydo-D-ribose 5-phosphate + D-glyceraldehyde 3-phosphate + L-glutamine = pyridoxal 5'-phosphate + L-glutamate + phosphate + 3 H2O + H(+) [RHEA:31507]
  L-glutamine + H2O = L-glutamate + NH4(+) [RHEA:15889]
